One subsystem of EMBL GEMs Leptolyngbya boryana dg5, a genome-scale metabolic model of Leptolyngbya boryana dg5: 3 reactions and 2 genes.
The model file names no subsystems; reactions are grouped by the subsystem or pathway that their identifiers have in BiGG, VMH, KEGG or MetaCyc, so a group may be only a fragment of its pathway.

- Adenosine 5'-phosphosulfate + Reduced thioredoxin → AMP + 2 H+ + Sulfite + Oxidized thioredoxin in the cytosol. Adenosine 5'-phosphosulfate reductase; (EC 1.8.4.10), encoded by WP_017286276.1.
- Reduced FMN + O2 + Taurine → Aminoacetaldehyde + FMN + H+ + H2O + Sulfite in the cytosol. FMNH2 dependent monooxygenase, encoded by WP_017290786.1.
- Aminoacetaldehyde + H2O + NAD+ → Glycine + 2 H+ + NADH in the cytosol. Aminoacetaldehyde oxidation, no gene assigned.

Subsystem: Sulfur metabolism